Glutathione biosynthesis in Rhizobium sophorae

Class: Sulfur metabolism. Proteins placed by automatic annotation (unreviewed entries).

Sub-pathway: glutathione from L-cysteine and L-glutamate
Step 2 of 2: glutathione synthase (EC 6.3.2.3). Genes: gshB (G9X64_28790, A0A7Y3SBB0)
  gamma-L-glutamyl-L-cysteine + glycine + ATP = glutathione + ADP + phosphate + H(+) [RHEA:13557]
